# Pag.A13G001159.1.v3.1
Organism: Populus alba x Populus glandulosa

Receptors in cell-cell communication lists:
- Pag.A14G001726.1.v3.1: listed by PlantPhoneDB; from orthologs
- Pag.A14G001746.1.v3.1: listed by PlantPhoneDB; from orthologs
- Pag.B14G001653.1.v3.1: listed by PlantPhoneDB; from orthologs